Fbxl15
Organism: Rattus norvegicus (translated from human by orthology)
Identifier: D4ABB4
Protein name: F-box/LRR-repeat protein 15

Regulation collected from pathway and interaction resources:
- Binding partners, no direction known: A0A0G2K4X8 [HINT, Lit-BM-17; PMID 19159283, 21572392, 33961781, 26186194, 27705803]; Cul1 [HINT, InnateDB; PMID 21572392, 33961781, 21145461]